N-glycan degradation in Anaerococcus prevotii ACS 065 V Col13
Subsystem of AGORA2 Anaerococcus prevotii ACS 065 V Col13, a genome-scale metabolic model of Anaerococcus prevotii ACS 065 V Col13, version 2.01. It holds 3 reactions and 2 genes.

1. CMP-N-acetylneuraminate:alpha-N-acetylneuraminyl-2,3-beta-D-galactoside alpha-2,8-N-acetylneuraminyltransferase
   CMP-N-acetyl-beta-neuraminate(2-) + alpha-N-acetylneuraminosyl-(2->3)-beta-D-galactosyl-(1->4)-beta-D-glucosylceramide(1-) <-> CMP + GD3 + H+  (cytosol)
   Genes: HMPREF9290_RS02455

2. CMP-N-acetylneuraminate:alpha-N-acetylneuraminyl-2,3-beta-D-galactoside alpha-2,8-N-acetylneuraminyltransferase
   alpha-N-Acetylneuraminyl-2,3-beta-D-galactosyl-R + CMP-N-acetyl-beta-neuraminate(2-) <-> alpha-N-Acetylneuraminyl-2,8-alpha-N-acetylneuraminyl-2,3-beta-D- galactosyl-R + CMP + H+  (cytosol)
   Genes: HMPREF9290_RS02455

3. D-Fuconate hydro-lyase
   D-Fuconate <-> 2-Dehydro-3-deoxy-D-fuconate + H2O  (cytosol)
   Genes: WP_004834597.1